Tetrahydrofolylpolyglutamate biosynthesis in Xylaria grammica

Class: Cofactor biosynthesis. Proteins placed by automatic annotation (unreviewed entries).

Member: tetrahydrofolate synthase (EC 6.3.2.17). Genes: EKO27_g11454 (A0A439CNB2)
  (6S)-5,6,7,8-tetrahydrofolyl-(gamma-L-Glu)(n) + L-glutamate + ATP = (6S)-5,6,7,8-tetrahydrofolyl-(gamma-L-Glu)(n+1) + ADP + phosphate + H(+) [RHEA:10580]
Other members. Genes: EKO27_g388 (A0A439DK22)
